Organism: Avicennia marina
Source: MapMan bin assignment (PLAZA 5.0)

Systemic signalling (10):
MSTRG.24321, MSTRG.25005, MSTRG.24407, MSTRG.2893, MSTRG.17419, MSTRG.18185, MSTRG.12597, MSTRG.1534, MSTRG.25106, MSTRG.25454

Nitrate system (16):
MSTRG.25533, MSTRG.1942, MSTRG.4930, MSTRG.4401, MSTRG.819, MSTRG.12079, MSTRG.13507, MSTRG.7683, MSTRG.13735, MSTRG.4349, MSTRG.2256, MSTRG.17127, MSTRG.20692, MSTRG.2410, MSTRG.579, MSTRG.23060

Nitrate (2):
MSTRG.25413, MSTRG.16738

Ammonium (9):
MSTRG.11235, MSTRG.15659, MSTRG.19811, MSTRG.2624, MSTRG.27034, MSTRG.3703, MSTRG.3980, MSTRG.8668, MSTRG.9367

Glutamate deamination (4):
MSTRG.149, MSTRG.19933, MSTRG.22605, MSTRG.27233

Aspartate aminotransferase (5):
MSTRG.12829 MSTRG.14014 MSTRG.14305 MSTRG.26034 MSTRG.26359

MapMan bin: Nutrient uptake > nitrogen assimilation
Identifier: 25.1
Parent bin: Nutrient uptake
Child terms with annotated genes: Nutrient uptake > nitrogen assimilation > systemic nitrogen signalling (10); Nutrient uptake > nitrogen assimilation > nitrate uptake system (16); Nutrient uptake > nitrogen assimilation > nitrate assimilation (2); Nutrient uptake > nitrogen assimilation > ammonium assimilation (9); Nutrient uptake > nitrogen assimilation > glutamate deamination (4); Nutrient uptake > nitrogen assimilation > aspartate aminotransferase (5)
